Organism: Beta vulgaris subsp. vulgaris
Source: MapMan bin assignment (MapMan store resource 534)

Subunit alpha (1):
bv1_009730_jmjd

Subunit beta (1):
bv7_177340_dggy

MapMan bin: Redox homeostasis > thiol-based redox regulation > thioredoxin reductase activities > ferredoxin-dependent thioredoxin reductase (FTR) complex
Identifier: 10.4.1.2
Parent bin: Redox homeostasis > thiol-based redox regulation > thioredoxin reductase activities
Child terms with annotated genes: Redox homeostasis > thiol-based redox regulation > thioredoxin reductase activities > ferredoxin-dependent thioredoxin reductase (FTR) complex > subunit alpha (1); Redox homeostasis > thiol-based redox regulation > thioredoxin reductase activities > ferredoxin-dependent thioredoxin reductase (FTR) complex > subunit beta (1)
